Glycerophospholipid metabolism in Haloglycomyces albus DSM 45210
Subsystem of EMBL GEMs Haloglycomyces albus DSM 45210, a genome-scale metabolic model of Haloglycomyces albus DSM 45210. It holds 58 reactions and 12 genes.
The model file names no subsystems; reactions are grouped by the subsystem or pathway that their identifiers have in BiGG, VMH, KEGG or MetaCyc, so a group may be only a fragment of its pathway.

1. 2-acyl-glycerophospho-ethanolamine acyltransferase (n-C12:0) (2AGPEAT120)
   2-Acyl-sn-glycero-3-phosphoethanolamine (n-C12:0) + ATP + Dodecanoate (n-C12:0) => AMP + Phosphatidylethanolamine (didodecanoyl, n-C12:0) + Diphosphate  (cytosol)
   Genes: WP_025274889.1

2. 2-acyl-glycerophospho-ethanolamine acyltransferase (n-C14:1) (2AGPEAT141)
   2-Acyl-sn-glycero-3-phosphoethanolamine (n-C14:1) + ATP + Tetradecenoate (n-C14:1) => AMP + Phosphatidylethanolamine (ditetradec-7-enoyl, n-C14:1) + Diphosphate  (cytosol)
   Genes: WP_025274889.1

3. 2-acyl-glycerophospho-ethanolamine acyltransferase (n-C16:0) (2AGPEAT160), EC 2.3.1.40
   2-Acyl-sn-glycero-3-phosphoethanolamine (n-C16:0) + ATP + Hexadecanoate (n-C16:0) => AMP + Phosphatidylethanolamine (dihexadecanoyl, n-C16:0) + Diphosphate  (cytosol)
   Genes: WP_025274889.1

4. 2-acyl-glycerophospho-glycerol acyltransferase (n-C12:0) (2AGPGAT120)
   2-Acyl-sn-glycero-3-phosphoglycerol (n-C12:0) + ATP + Dodecanoate (n-C12:0) => AMP + Phosphatidylglycerol (didodecanoyl, n-C12:0) + Diphosphate  (cytosol)
   Genes: WP_025274889.1

5. 2-acyl-glycerophospho-glycerol acyltransferase (n-C14:1) (2AGPGAT141)
   2-Acyl-sn-glycero-3-phosphoglycerol (n-C14:1) + ATP + Tetradecenoate (n-C14:1) => AMP + Phosphatidylglycerol (ditetradec-7-enoyl, n-C14:1) + Diphosphate  (cytosol)
   Genes: WP_025274889.1

6. 2-acyl-glycerophospho-glycerol acyltransferase (n-C16:0) (2AGPGAT160)
   2-Acyl-sn-glycero-3-phosphoglycerol (n-C16:0) + ATP + Hexadecanoate (n-C16:0) => AMP + Phosphatidylglycerol (dihexadecanoyl, n-C16:0) + Diphosphate  (cytosol)
   Genes: WP_025274889.1

7. Acyl-(acyl carrier protein):phosphate acyltransferase (C14:0) (ACPPAT140)
   H+ + Myristoyl-ACP (n-C14:0ACP) + Phosphate => Acyl carrier protein + Tetradecanoyl-phosphate (n-C14:0)  (cytosol)

8. Acylphosphatase (C14:0) (APH140)
   H2O + Tetradecanoyl-phosphate (n-C14:0) => 2 H+ + Phosphate + Tetradecanoate (n-C14:0)  (cytosol)
   Genes: WP_025274616.1

9. 2-acyl-glycerophospho-ethanolamine acyltransferase (n-C14:0) (2AGPEAT140)
   2-Acyl-sn-glycero-3-phosphoethanolamine (n-C14:0) + ATP + Tetradecanoate (n-C14:0) => AMP + Phosphatidylethanolamine (ditetradecanoyl, n-C14:0) + Diphosphate  (cytosol)
   Genes: WP_025274889.1

10. 2-acyl-glycerophospho-glycerol acyltransferase (n-C14:0) (2AGPGAT140)
   2-Acyl-sn-glycero-3-phosphoglycerol (n-C14:0) + ATP + Tetradecanoate (n-C14:0) => AMP + Phosphatidylglycerol (ditetradecanoyl, n-C14:0) + Diphosphate  (cytosol)
   Genes: WP_025274889.1

11. Diacylglycerol kinase (n-C16:0) (DAGK160), EC 2.7.1.107
   1,2-Diacyl-sn-glycerol (dihexadecanoyl, n-C16:0) + ATP => ADP + H+ + 1,2-dihexadecanoyl-sn-glycerol 3-phosphate  (cytosol)

12. CDP-diacylglycerol synthetase (n-C16:0) (DASYN160), EC 2.7.7.41
   CTP + H+ + 1,2-dihexadecanoyl-sn-glycerol 3-phosphate => CDP-1,2-dihexadecanoylglycerol + Diphosphate  (cytosol)
   Genes: WP_025274951.1

13. Phosphatidylglycerol synthase (n-C16:0) (PGSA160), EC 2.7.8.5
   CDP-1,2-dihexadecanoylglycerol + Glycerol 3-phosphate => CMP + H+ + Phosphatidylglycerophosphate (dihexadecanoyl, n-C16:0)  (cytosol)
   Genes: WP_025274075.1 or WP_084472114.1

14. Phosphatidylserine syntase (n-C16:0) (PSSA160), EC 2.7.8.8
   CDP-1,2-dihexadecanoylglycerol + L-Serine => CMP + H+ + Phosphatidylserine (dihexadecanoyl, n-C16:0)  (cytosol)
   Genes: WP_084471914.1

15. Phosphatidylserine decarboxylase (n-C16:0) (PSD160), EC 4.1.1.65
   H+ + Phosphatidylserine (dihexadecanoyl, n-C16:0) => CO2 + Phosphatidylethanolamine (dihexadecanoyl, n-C16:0)  (cytosol)
   Genes: WP_025273551.1

16. Lysophospholipase L2 (2-acylglycerophosphotidate, n-C18:0) (LPLIPAL2A180), EC 3.1.1.5
   2-octadecanoyl-sn-glycerol 3-phosphate + H2O => Glycerol 3-phosphate + 2 H+ + Octadecanoate (n-C18:0)  (cytosol)

17. Glycerol-3-phosphate acyltransferase (C16:0) (G3PAT160), EC 2.3.1.15
   Glycerol 3-phosphate + Palmitoyl-ACP (n-C16:0ACP) => 1-hexadecanoyl-sn-glycerol 3-phosphate + Acyl carrier protein  (cytosol)

18. 1-hexadecanoyl-sn-glycerol 3-phosphate O-acyltransferase (n-C16:0) (AGPAT160), EC 2.3.1.51
   1-hexadecanoyl-sn-glycerol 3-phosphate + Palmitoyl-ACP (n-C16:0ACP) => Acyl carrier protein + 1,2-dihexadecanoyl-sn-glycerol 3-phosphate  (cytosol)
   Genes: WP_025272053.1 or WP_025272329.1

19. Glycerol-3-phosphate acyltransferase (C16:1) (G3PAT161), EC 2.3.1.15
   Glycerol 3-phosphate + Cis-hexadec-9-enoyl-[acyl-carrier protein] (n-C16:1) => 1-hexadec-9-enoyl-sn-glycerol 3-phosphate + Acyl carrier protein  (cytosol)

20. 1-hexadec-7-enoyl-sn-glycerol 3-phosphate O-acyltransferase (n-C16:1) (AGPAT161), EC 2.3.1.51
   1-hexadec-9-enoyl-sn-glycerol 3-phosphate + Cis-hexadec-9-enoyl-[acyl-carrier protein] (n-C16:1) => Acyl carrier protein + 1,2-dihexadec-9-enoyl-sn-glycerol 3-phosphate  (cytosol)
   Genes: WP_025272329.1

21. CDP-diacylglycerol synthetase (n-C16:1) (DASYN161), EC 2.7.7.41
   CTP + H+ + 1,2-dihexadec-9-enoyl-sn-glycerol 3-phosphate => CDP-1,2-dihexadec-9-enoylglycerol + Diphosphate  (cytosol)

22. Phosphatidylserine syntase (n-C16:1) (PSSA161), EC 2.7.8.8
   CDP-1,2-dihexadec-9-enoylglycerol + L-Serine => CMP + H+ + Phosphatidylserine (dihexadec-9-enoyl, n-C16:1)  (cytosol)
   Genes: WP_084471914.1

23. Phosphatidylserine decarboxylase (n-C16:1) (PSD161), EC 4.1.1.65
   H+ + Phosphatidylserine (dihexadec-9-enoyl, n-C16:1) => CO2 + Phosphatidylethanolamine (dihexadec-9enoyl, n-C16:1)  (cytosol)
   Genes: WP_025273551.1

24. Glycerol-3-phosphate acyltransferase (C18:0) (G3PAT180), EC 2.3.1.15
   Glycerol 3-phosphate + Octadecanoyl-ACP (n-C18:0ACP) => 1-octadecanoyl-sn-glycerol 3-phosphate + Acyl carrier protein  (cytosol)

25. 1-octadecanoyl-sn-glycerol 3-phosphate O-acyltransferase (n-C18:0) (AGPAT180), EC 2.3.1.51
   1-octadecanoyl-sn-glycerol 3-phosphate + Octadecanoyl-ACP (n-C18:0ACP) => Acyl carrier protein + 1,2-dioctadecanoyl-sn-glycerol 3-phosphate  (cytosol)
   Genes: WP_025272329.1

26. Glycerol-3-phosphate acyltransferase (C18:1) (G3PAT181), EC 2.3.1.15
   Glycerol 3-phosphate + Cis-octadec-11-enoyl-[acyl-carrier protein] (n-C18:1) => 1-octadec-11-enoyl-sn-glycerol 3-phosphate + Acyl carrier protein  (cytosol)

27. 1-octadec-7-enoyl-sn-glycerol 3-phosphate O-acyltransferase (n-C18:1) (AGPAT181), EC 2.3.1.51
   1-octadec-11-enoyl-sn-glycerol 3-phosphate + Cis-octadec-11-enoyl-[acyl-carrier protein] (n-C18:1) => Acyl carrier protein + 1,2-dioctadec-11-enoyl-sn-glycerol 3-phosphate  (cytosol)
   Genes: WP_025272329.1

28. Glycerol-3-phosphate dehydrogenase (NAD) (G3PD1), EC 1.1.1.94
   Glycerol 3-phosphate + NAD+ <=> Dihydroxyacetone phosphate + H+ + NADH  (cytosol)
   Genes: WP_025272330.1 or WP_025273395.1

29. 2-acyl-glycerophospho-ethanolamine acyltransferase (n-C18:0) (2AGPEAT180), EC 2.3.1.40
   2-Acyl-sn-glycero-3-phosphoethanolamine (n-C18:0) + ATP + Octadecanoate (n-C18:0) => AMP + Phosphatidylethanolamine (dioctadecanoyl, n-C18:0) + Diphosphate  (cytosol)
   Genes: WP_025274889.1

30. 2-acyl-glycerophospho-glycerol acyltransferase (n-C18:0) (2AGPGAT180)
   2-Acyl-sn-glycero-3-phosphoglycerol (n-C18:0) + ATP + Octadecanoate (n-C18:0) => AMP + Phosphatidylglycerol (dioctadecanoyl, n-C18:0) + Diphosphate  (cytosol)
   Genes: WP_025274889.1

31. Lysophospholipase L2 (2-acylglycerophosphotidate, n-C18:1) (LPLIPAL2A181)
   2-octadec-11-enoyl-sn-glycerol 3-phosphate + H2O => Glycerol 3-phosphate + 2 H+ + Octadecenoate (n-C18:1)  (cytosol)

32. 2-acyl-glycerophospho-ethanolamine acyltransferase (n-C18:1) (2AGPEAT181)
   2-Acyl-sn-glycero-3-phosphoethanolamine (n-C18:1) + ATP + Octadecenoate (n-C18:1) => AMP + Phosphatidylethanolamine (dioctadec-11-enoyl, n-C18:1) + Diphosphate  (cytosol)
   Genes: WP_025274889.1

33. 2-acyl-glycerophospho-glycerol acyltransferase (n-C18:1) (2AGPGAT181)
   2-Acyl-sn-glycero-3-phosphoglycerol (n-C18:1) + ATP + Octadecenoate (n-C18:1) => AMP + Phosphatidylglycerol (dioctadec-11-enoyl, n-C18:1) + Diphosphate  (cytosol)
   Genes: WP_025274889.1

34. Lysophospholipase L2 (2-acylglycerophosphoethanolamine, n-C16:1) (LPLIPAL2E161)
   2-Acyl-sn-glycero-3-phosphoethanolamine (n-C16:1) + H2O => Sn-Glycero-3-phosphoethanolamine + H+ + Hexadecenoate (n-C16:1)  (cytosol)

35. Glycerophosphodiester phosphodiesterase (Glycerophosphoethanolamine) (GPDDA2), EC 3.1.4.46
   Sn-Glycero-3-phosphoethanolamine + H2O => Ethanolamine + Glycerol 3-phosphate + H+  (cytosol)
   Genes: WP_084471860.1

36. 2-acyl-glycerophospho-ethanolamine acyltransferase (n-C16:1) (2AGPEAT161)
   2-Acyl-sn-glycero-3-phosphoethanolamine (n-C16:1) + ATP + Hexadecenoate (n-C16:1) => AMP + Phosphatidylethanolamine (dihexadec-9enoyl, n-C16:1) + Diphosphate  (cytosol)
   Genes: WP_025274889.1

37. 2-acyl-glycerophospho-glycerol acyltransferase (n-C16:1) (2AGPGAT161)
   2-Acyl-sn-glycero-3-phosphoglycerol (n-C16:1) + ATP + Hexadecenoate (n-C16:1) => AMP + Phosphatidylglycerol (dihexadec-9-enoyl, n-C16:1) + Diphosphate  (cytosol)
   Genes: WP_025274889.1

38. Phosphatidate phosphatase (periplasmic, n-C16:0) (PAPA160pp), EC 3.1.3.4
   H2O + 1,2-dihexadecanoyl-sn-glycerol 3-phosphate => 1,2-Diacyl-sn-glycerol (dihexadecanoyl, n-C16:0) + Phosphate  (periplasm)

39. Phosphatidylglycerol phosphate phosphatase (periplasm, n-C16:0) (PGPP160pp), EC 3.1.3.27
   H2O + Phosphatidylglycerophosphate (dihexadecanoyl, n-C16:0) => Phosphatidylglycerol (dihexadecanoyl, n-C16:0) + Phosphate  (periplasm)

40. Phospholipase A1 (phosphatidylglycerol, n-C16:0) (periplasm) (PLIPA1G160pp)
   H2O + Phosphatidylglycerol (dihexadecanoyl, n-C16:0) => 2-Acyl-sn-glycero-3-phosphoglycerol (n-C16:0) + H+ + Hexadecanoate (n-C16:0)  (periplasm)

41. Phospholipase A2 (phosphatidylglycerol, n-C16:0) (periplasm) (PLIPA2G160pp)
   H2O + Phosphatidylglycerol (dihexadecanoyl, n-C16:0) => 1-Acyl-sn-glycero-3-phosphoglycerol (n-C16:0) + H+ + Hexadecanoate (n-C16:0)  (periplasm)

42. Lysophospholipase L1 (2-acylglycerophosphoglycerol, n-C16:0) (periplasm) (LPLIPAL1G160pp)
   1-Acyl-sn-glycero-3-phosphoglycerol (n-C16:0) + H2O => Glycerophosphoglycerol + H+ + Hexadecanoate (n-C16:0)  (periplasm)

43. Phospholipase A1 (phosphatidate, n-C18:0) (periplasm) (PLIPA1A180pp), EC 3.1.1.32
   H2O + 1,2-dioctadecanoyl-sn-glycerol 3-phosphate => 2-octadecanoyl-sn-glycerol 3-phosphate + Octadecanoate (n-C18:0)  (periplasm)

44. Phospholipase A1 (phosphatidate, n-C18:1) (periplasm) (PLIPA1A181pp)
   H2O + 1,2-dioctadec-11-enoyl-sn-glycerol 3-phosphate => 2-octadec-11-enoyl-sn-glycerol 3-phosphate + Octadecenoate (n-C18:1)  (periplasm)

45. Phospholipase A1 (phosphatidylethanolamine, n-C12:0) (periplasm) (PLIPA1E120pp)
   H2O + Phosphatidylethanolamine (didodecanoyl, n-C12:0) => 2-Acyl-sn-glycero-3-phosphoethanolamine (n-C12:0) + Dodecanoate (n-C12:0) + H+  (periplasm)

46. Phospholipase A1 (phosphatidylethanolamine, n-C14:0) (periplasm) (PLIPA1E140pp)
   H2O + Phosphatidylethanolamine (ditetradecanoyl, n-C14:0) => 2-Acyl-sn-glycero-3-phosphoethanolamine (n-C14:0) + H+ + Tetradecanoate (n-C14:0)  (periplasm)

47. Phospholipase A1 (phosphatidylethanolamine, n-C14:1) (periplasm) (PLIPA1E141pp)
   H2O + Phosphatidylethanolamine (ditetradec-7-enoyl, n-C14:1) => 2-Acyl-sn-glycero-3-phosphoethanolamine (n-C14:1) + H+ + Tetradecenoate (n-C14:1)  (periplasm)

48. Phospholipase A1 (phosphatidylethanolamine, n-C16:1) (periplasm) (PLIPA1E161pp)
   H2O + Phosphatidylethanolamine (dihexadec-9enoyl, n-C16:1) => 2-Acyl-sn-glycero-3-phosphoethanolamine (n-C16:1) + H+ + Hexadecenoate (n-C16:1)  (periplasm)

49. Phospholipase A1 (phosphatidylethanolamine, n-C18:0) (periplasm) (PLIPA1E180pp), EC 3.1.1.32
   H2O + Phosphatidylethanolamine (dioctadecanoyl, n-C18:0) => 2-Acyl-sn-glycero-3-phosphoethanolamine (n-C18:0) + H+ + Octadecanoate (n-C18:0)  (periplasm)

50. Phospholipase A1 (phosphatidylethanolamine, n-C18:1) (periplasm) (PLIPA1E181pp)
   H2O + Phosphatidylethanolamine (dioctadec-11-enoyl, n-C18:1) => 2-Acyl-sn-glycero-3-phosphoethanolamine (n-C18:1) + H+ + Octadecenoate (n-C18:1)  (periplasm)

51. Phospholipase A1 (phosphatidylglycerol, n-C12:0) (periplasm) (PLIPA1G120pp)
   H2O + Phosphatidylglycerol (didodecanoyl, n-C12:0) => 2-Acyl-sn-glycero-3-phosphoglycerol (n-C12:0) + Dodecanoate (n-C12:0) + H+  (periplasm)

52. Phospholipase A1 (phosphatidylglycerol, n-C14:0) (periplasm) (PLIPA1G140pp)
   H2O + Phosphatidylglycerol (ditetradecanoyl, n-C14:0) => 2-Acyl-sn-glycero-3-phosphoglycerol (n-C14:0) + H+ + Tetradecanoate (n-C14:0)  (periplasm)

53. Phospholipase A1 (phosphatidylglycerol, n-C14:1) (periplasm) (PLIPA1G141pp)
   H2O + Phosphatidylglycerol (ditetradec-7-enoyl, n-C14:1) => 2-Acyl-sn-glycero-3-phosphoglycerol (n-C14:1) + H+ + Tetradecenoate (n-C14:1)  (periplasm)

54. Phospholipase A1 (phosphatidylglycerol, n-C16:1) (periplasm) (PLIPA1G161pp)
   H2O + Phosphatidylglycerol (dihexadec-9-enoyl, n-C16:1) => 2-Acyl-sn-glycero-3-phosphoglycerol (n-C16:1) + H+ + Hexadecenoate (n-C16:1)  (periplasm)

55. Phospholipase A1 (phosphatidylglycerol, n-C18:0) (periplasm) (PLIPA1G180pp)
   H2O + Phosphatidylglycerol (dioctadecanoyl, n-C18:0) => 2-Acyl-sn-glycero-3-phosphoglycerol (n-C18:0) + H+ + Octadecanoate (n-C18:0)  (periplasm)

56. Phospholipase A1 (phosphatidylglycerol, n-C18:1) (periplasm) (PLIPA1G181pp)
   H2O + Phosphatidylglycerol (dioctadec-11-enoyl, n-C18:1) => 2-Acyl-sn-glycero-3-phosphoglycerol (n-C18:1) + H+ + Octadecenoate (n-C18:1)  (periplasm)

57. Phospholipase A2 (phosphatidylethanolamine, n-C16:0) (periplasm) (PLIPA2E160pp)
   H2O + Phosphatidylethanolamine (dihexadecanoyl, n-C16:0) => 1-Acyl-sn-glycero-3-phosphoethanolamine (n-C16:0) + H+ + Hexadecanoate (n-C16:0)  (periplasm)

58. Lysophospholipase L1 (2-acylglycerophosphoethanolamine, n-C16:0) (periplasm) (LPLIPAL1E160pp)
   1-Acyl-sn-glycero-3-phosphoethanolamine (n-C16:0) + H2O => Sn-Glycero-3-phosphoethanolamine + H+ + Hexadecanoate (n-C16:0)  (periplasm)

Genes: WP_025274889.1, WP_025272053.1, WP_025272329.1, WP_025274616.1, WP_025274951.1, WP_025272330.1, WP_025273395.1, WP_084471860.1, WP_025274075.1, WP_084472114.1, WP_025273551.1, WP_084471914.1